Organism: Cohnella cholangitidis. Proteins placed by automatic annotation (unreviewed entries).

Sub-pathway: D-glyceraldehyde 3-phosphate and glycerone phosphate from D-tagatose 6-phosphate
Step 1 of 2: tagatose-6-phosphate kinase (EC 2.7.1.144). Genes: rbsK (FPL14_25545, A0A7G5C4L8)
  D-tagatofuranose 6-phosphate + ATP = D-tagatofuranose 1,6-bisphosphate + ADP + H(+) [RHEA:12420]

Pathway: D-tagatose 6-phosphate degradation (carbohydrate metabolism) in Cohnella cholangitidis.
